Organism: Zea mays
Source: MapMan bin assignment (MapMan store resource 537)

Genes assigned to this bin (5):
Zm00001d022346, LOC103639133, LOC100279473, LOC103633501, LOC103635767

MapMan bin: RNA processing > RNA export > TREX-2 ribonucleoparticle (RNP) trafficking complex > scaffold component GANP/SAC3
Identifier: 16.3.3.1
Parent bin: RNA processing > RNA export > TREX-2 ribonucleoparticle (RNP) trafficking complex
